MapMan bin: Amino acid metabolism > degradation > aromatic amino acid > aromatic amino acid decarboxylase
Species: Setaria viridis
Database: MapMan bin assignment (PLAZA 5.0)
Identifier: 4.2.8.3
Parent bin: Amino acid metabolism > degradation > aromatic amino acid

Genes assigned to this bin (31):
- LOC117866230 (tyrosine decarboxylase 1)
- Sevir.8G246650
- LOC117866385 (tyrosine decarboxylase 1)
- LOC117866389 (phenylacetaldehyde synthase)
- LOC117834741 (tyrosine decarboxylase)
- LOC117834374 (tryptophan decarboxylase 1)
- LOC117860289 (tryptophan decarboxylase 1)
- LOC117860074 (tryptophan decarboxylase 1)
- LOC117845966 (tryptophan decarboxylase 2)
- LOC117837139 (tyrosine decarboxylase)
- LOC117866621 (tryptophan decarboxylase 1)
- LOC117833892 (tyrosine decarboxylase 1)
- LOC117860275 (tryptophan decarboxylase 1)
- LOC117839863 (tyrosine decarboxylase 1)
- LOC117836991 (tyrosine decarboxylase 1)
- LOC117847809 (tyrosine decarboxylase)
- LOC117866450 (phenylacetaldehyde synthase)
- LOC117866330 (tyrosine decarboxylase 1)
- LOC117866448 (tyrosine decarboxylase 1)
- LOC117860148 (tryptophan decarboxylase 1)
- LOC117866231 (phenylacetaldehyde synthase)
- LOC117850323 (tryptophan decarboxylase 1)
- LOC117836870 (tyrosine decarboxylase)
- LOC117833813 (tyrosine decarboxylase 1)
- Sevir.8G246848
- LOC117866328 (tyrosine decarboxylase 1)
- LOC117836871 (tyrosine decarboxylase)
- LOC117833839 (tyrosine decarboxylase 1)
- LOC117866447 (tyrosine decarboxylase 1)
- LOC117866329 (tyrosine decarboxylase 1)
- Sevir.8G246824
